Glycolysis / Gluconeogenesis - Maribellus comscasis
KEGG pathway mcos00010
Organism: Maribellus comscasis (Prokaryotes > Bacteria > Bacteroidota > Maribellus)
The steps and any description are KEGG's general ones. This genome's genes are matched to them by orthology.
Class: Metabolism > Carbohydrate metabolism

[Glycolysis (Embden-Meyerhof pathway), glucose => pyruvate (module M00001, complete in this genome)]
Step 1: alpha-D-Glucose => alpha-D-Glucose 6-phosphate. ATP + alpha-D-Glucose <=> ADP + alpha-D-Glucose 6-phosphate (R01786, EC 2.7.1.1, 2.7.1.2). Catalysed by hexokinase: GM418_07580; glucokinase: GM418_24950, GM418_26150, GM418_00720, GM418_09140.
Step 2: alpha-D-Glucose 6-phosphate <=> D-Fructose 6-phosphate (R13199, EC 5.3.1.9). Catalysed by glucose-6-phosphate isomerase: GM418_15925.
Step 3: D-Fructose 6-phosphate => D-Fructose 1,6-bisphosphate. ATP + D-Fructose 6-phosphate <=> ADP + D-Fructose 1,6-bisphosphate (R00756, EC 2.7.1.11). Catalysed by ATP-dependent phosphofructokinase / diphosphate-dependent phosphofructokinase: GM418_16145.
Step 4: D-Fructose 1,6-bisphosphate <=> Glycerone phosphate + D-Glyceraldehyde 3-phosphate (R01068, EC 4.1.2.13). Catalysed by fructose-bisphosphate aldolase, class II: fbaA (GM418_09625), GM418_09630, GM418_10400; fructose-bisphosphate aldolase, class I: GM418_29135, GM418_19685.
Step 5: Glycerone phosphate <=> D-Glyceraldehyde 3-phosphate. D-Glyceraldehyde 3-phosphate <=> Glycerone phosphate (R01015, EC 5.3.1.1). Catalysed by triosephosphate isomerase (TIM): GM418_18315.
Step 6: D-Glyceraldehyde 3-phosphate <=> 3-Phospho-D-glyceroyl phosphate. D-Glyceraldehyde 3-phosphate + Orthophosphate + NAD+ <=> 3-Phospho-D-glyceroyl phosphate + NADH + H+ (R01061, EC 1.2.1.12, 1.2.1.59). Catalysed by glyceraldehyde 3-phosphate dehydrogenase (phosphorylating): gap (GM418_05385); glyceraldehyde-3-phosphate dehydrogenase (NAD(P)+) (phosphorylating): GM418_19695. Alternatively: D-Glyceraldehyde 3-phosphate + Orthophosphate + NADP+ <=> 3-Phospho-D-glyceroyl phosphate + NADPH + H+ (R01063, EC 1.2.1.59). Catalysed by glyceraldehyde-3-phosphate dehydrogenase (NAD(P)+) (phosphorylating): GM418_19695.
Step 7: 3-Phospho-D-glyceroyl phosphate <=> 3-Phospho-D-glycerate. ATP + 3-Phospho-D-glycerate <=> ADP + 3-Phospho-D-glyceroyl phosphate (R01512, EC 2.7.2.3). Catalysed by phosphoglycerate kinase: pgk (GM418_13335).
Step 8: 3-Phospho-D-glycerate <=> 2-Phospho-D-glycerate. 2-Phospho-D-glycerate <=> 3-Phospho-D-glycerate (R01518, EC 5.4.2.11, 5.4.2.12). Catalysed by 2,3-bisphosphoglycerate-dependent phosphoglycerate mutase: GM418_29130; 2,3-bisphosphoglycerate-independent phosphoglycerate mutase: GM418_08090; 2,3-bisphosphoglycerate-independent phosphoglycerate mutase: GM418_22690.
Step 9: 2-Phospho-D-glycerate <=> Phosphoenolpyruvate. 2-Phospho-D-glycerate <=> Phosphoenolpyruvate + H2O (R00658, EC 4.2.1.11). Catalysed by enolase 1/2/3: GM418_26235.
Step 10: Phosphoenolpyruvate => Pyruvate. ATP + Pyruvate <=> ADP + Phosphoenolpyruvate (R00200, EC 2.7.1.40). Catalysed by pyruvate kinase: GM418_10345, pyk (GM418_21815).

[Pyruvate oxidation, pyruvate => acetyl-CoA (module M00307, complete in this genome)]
Step 1: Pyruvate + Thiamin diphosphate => 2-(alpha-Hydroxyethyl)thiamine diphosphate. Pyruvate + Thiamin diphosphate <=> 2-(alpha-Hydroxyethyl)thiamine diphosphate + CO2 (R00014, EC 1.2.4.1). Catalysed by pyruvate dehydrogenase E1 component: aceE (GM418_04515).
Step 2: 2-(alpha-Hydroxyethyl)thiamine diphosphate + Enzyme N6-(lipoyl)lysine <=> [Dihydrolipoyllysine-residue acetyltransferase] S-acetyldihydrolipoyllysine + Thiamin diphosphate (R03270, EC 1.2.4.1). Catalysed by pyruvate dehydrogenase E1 component: aceE.
Step 3: [Dihydrolipoyllysine-residue acetyltransferase] S-acetyldihydrolipoyllysine <=> Acetyl-CoA + Enzyme N6-(dihydrolipoyl)lysine. Acetyl-CoA + Enzyme N6-(dihydrolipoyl)lysine <=> CoA + [Dihydrolipoyllysine-residue acetyltransferase] S-acetyldihydrolipoyllysine (R02569, EC 2.3.1.12). Catalysed by pyruvate dehydrogenase E2 component (dihydrolipoyllysine-residue acetyltransferase): GM418_04520, GM418_16795.
- Alternative to steps 1-3: Pyruvate => Acetyl-CoA. Pyruvate + CoA + NAD+ <=> Acetyl-CoA + CO2 + NADH + H+ (R00209, EC 1.2.1.104). Catalysed by pyruvate dehydrogenase E1 component: aceE; dihydrolipoyl dehydrogenase: lpdA (GM418_04525), lpdA (GM418_16285); pyruvate dehydrogenase E2 component (dihydrolipoyllysine-residue acetyltransferase): GM418_04520, GM418_16795. Alternatively: 2 Reduced ferredoxin + Acetyl-CoA + CO2 + 2 H+ <=> 2 Oxidized ferredoxin + Pyruvate + CoA (R01196, EC 1.2.7.1, 1.2.7.11). Catalysed by 2-oxoglutarate/2-oxoacid ferredoxin oxidoreductase subunit alpha: vorB (GM418_28350), GM418_18050; 2-oxoglutarate/2-oxoacid ferredoxin oxidoreductase subunit beta: GM418_28345, GM418_18055; pyruvate-ferredoxin/flavodoxin oxidoreductase: nifJ (GM418_02800). Alternatively: Pyruvate + CoA + Oxidized flavodoxin <=> Acetyl-CoA + CO2 + Reduced flavodoxin (R10866, EC 1.2.8.1). Catalysed by pyruvate-ferredoxin/flavodoxin oxidoreductase: nifJ.
Step 4: Enzyme N6-(dihydrolipoyl)lysine <=> Enzyme N6-(lipoyl)lysine. Enzyme N6-(dihydrolipoyl)lysine + NAD+ <=> Enzyme N6-(lipoyl)lysine + NADH + H+ (R07618, EC 1.8.1.4). Catalysed by dihydrolipoyl dehydrogenase: lpdA.

[Further reactions]
- Oxaloacetate => Phosphoenolpyruvate. ATP + Oxaloacetate <=> ADP + Phosphoenolpyruvate + CO2 (R00341, EC 4.1.1.49). Catalysed by phosphoenolpyruvate carboxykinase (ATP): pckA (GM418_21830).
- alpha-D-Glucose <=> beta-D-Glucose (R01602, EC 5.1.3.3). Catalysed by aldose 1-epimerase: GM418_26825, GM418_28945, GM418_15200, GM418_21710, GM418_23400.
- beta-D-Glucose => beta-D-Glucose 6-phosphate. ATP + beta-D-Glucose <=> ADP + beta-D-Glucose 6-phosphate (R01600, EC 2.7.1.1, 2.7.1.2). Catalysed by hexokinase: GM418_07580; glucokinase: GM418_24950, GM418_26150, GM418_00720, GM418_09140.
- alpha-D-Glucose 6-phosphate <=> beta-D-Glucose 6-phosphate (R02739, EC 5.3.1.9). Catalysed by glucose-6-phosphate isomerase: GM418_15925.
- alpha-D-Glucose 6-phosphate <=> beta-D-Fructose 6-phosphate (R02740, EC 5.3.1.9). Catalysed by glucose-6-phosphate isomerase: GM418_15925.
- D-Fructose 6-phosphate <=> D-Fructose 1,6-bisphosphate. Diphosphate + D-Fructose 6-phosphate <=> Orthophosphate + D-Fructose 1,6-bisphosphate (R00764, EC 2.7.1.90). Catalysed by diphosphate-dependent phosphofructokinase: GM418_18185; ATP-dependent phosphofructokinase / diphosphate-dependent phosphofructokinase: GM418_16145.
- Pyruvate <=> Phosphoenolpyruvate. ATP + Pyruvate + Orthophosphate <=> AMP + Phosphoenolpyruvate + Diphosphate (R00206, EC 2.7.9.1). Catalysed by pyruvate, orthophosphate dikinase: GM418_04085.
- Acetyl-CoA => Acetate. ATP + Acetate + CoA <=> ADP + Acetyl-CoA + Orthophosphate (R00229, EC 6.2.1.13). Catalysed by acetate---CoA ligase (ADP-forming): GM418_28415.
- Acetate => Acetyl-CoA. ATP + Acetate + CoA <=> AMP + Diphosphate + Acetyl-CoA (R00235, EC 6.2.1.1). Catalysed by acetyl-CoA synthetase: GM418_24625, acs (GM418_02700).
- Acetaldehyde <=> Acetate. Acetaldehyde + NAD+ + H2O <=> Acetate + NADH + H+ (R00710, EC 1.2.1.3). Catalysed by aldehyde dehydrogenase (NAD+): GM418_12005.
- Ethanol <=> Acetaldehyde. Ethanol + NAD+ <=> Acetaldehyde + NADH + H+ (R00754, EC 1.1.1.1). Catalysed by alcohol dehydrogenase: GM418_26530; alcohol dehydrogenase, propanol-preferring: GM418_28170.
- D-Glucose 1-phosphate => alpha-D-Glucose. D-Glucose 1-phosphate + H2O <=> alpha-D-Glucose + Orthophosphate (R00947, EC 3.1.3.10). Catalysed by glucose-1-phosphatase: GM418_12725.
- D-Glucose 1-phosphate <=> alpha-D-Glucose 6-phosphate (R00959, EC 5.4.2.2). Catalysed by phosphoglucomutase: GM418_17815.

[Modules complete in this genome]
- Glycolysis, core module involving three-carbon compounds (M00002)
- Glycolysis (Embden-Meyerhof pathway), glucose => pyruvate (M00001)
- Pyruvate oxidation, pyruvate => acetyl-CoA (M00307)
